Pathway: Aminobenzoate degradation - Uruburuella suis
KEGG pathway usu00627
Organism: Uruburuella suis (Prokaryotes > Bacteria > Betaproteobacteria > Uruburuella)
Genes are placed on KEGG's reference pathway by orthology. The organism may not use every step.
Class: Metabolism > Xenobiotics biodegradation and metabolism

## Reactions
* 4-Hydroxybenzaldehyde => 4-Hydroxybenzoate. 4-Hydroxybenzaldehyde + NAD+ + H2O <=> 4-Hydroxybenzoate + NADH + H+ (R01293, EC 1.2.1.28). Catalysed by benzaldehyde dehydrogenase (NAD): LVJ78_07325.
* Benzaldehyde => Benzoate. Benzaldehyde + NAD+ + H2O <=> Benzoate + NADH + H+ (R01419, EC 1.2.1.28). Catalysed by benzaldehyde dehydrogenase (NAD): LVJ78_07325.
* Phenol => 4-Hydroxybenzoate. 4-Hydroxybenzoate <=> Phenol + CO2 (R01238, EC 4.1.1.61). Catalysed by flavin prenyltransferase: LVJ78_09085.
* Benzamide => Benzoate. Benzamide + H2O <=> Benzoate + Ammonia (R05590, EC 3.5.1.4). Catalysed by amidase: LVJ78_09845.
